# Protein biosynthesis > translation initiation > Pre-Initiation Complex (PIC) module > eIF3 mRNA-to-PIC binding complex > component eIF3h

Organism: Glycine max
Source: MapMan bin assignment (PLAZA 5.0)

Genes assigned to this bin (2):
- LOC100814297 (eukaryotic translation initiation factor 3 subunit H)
- LOC100795273 (eukaryotic translation initiation factor 3 subunit H-like)

Identifier: 17.4.1.3.8
Parent bin: Protein biosynthesis > translation initiation > Pre-Initiation Complex (PIC) module > eIF3 mRNA-to-PIC binding complex
